Ubiquinone biosynthesis in Agarivorans gilvus WH0801

Genome GCF_001420915.1 (Gammaproteobacteria); 7 of 9 orthologous groups present.

- UbiC, Chorismate lyase (COG3161; EC 4.1.3.40): AR383_RS14860 (WP_055733842.1, 187 aa)
  chorismate = 4-hydroxybenzoate + pyruvate
- UbiA, 4-hydroxybenzoate polyprenyltransferase (COG0382; EC 2.5.1.39): AR383_RS14865 (WP_083481762.1, 291 aa)
  an all-trans-polyprenyl diphosphate + 4-hydroxybenzoate = a 4-hydroxy-3-(all-trans-polyprenyl)benzoate + diphosphate
- UbiD, 3-polyprenyl-4-hydroxybenzoate decarboxylase catalytic subunit (COG0043; EC 4.1.1.98): AR383_RS13715 (WP_055733644.1, 488 aa)
  a 4-hydroxy-3-(all-trans-polyprenyl)benzoate + H(+) = a 2-(all-trans-polyprenyl)phenol + CO2
- UbiX, 3-polyprenyl-4-hydroxybenzoate decarboxylase partner subunit (COG0163; EC 2.5.1.129): AR383_RS02700 (WP_055731737.1, 205 aa)
  dimethylallyl phosphate + FMNH2 = prenylated FMNH2 + phosphate
- UbiH, 2-polyprenyl-6-methoxyphenol hydroxylase (COG0654; EC 1.14.13.240): AR383_RS05780 (WP_055732284.1, 385 aa), AR383_RS08255 (WP_198150223.1, 403 aa), AR383_RS22330 (WP_055732701.1, 178 aa), AR383_RS22335 (WP_055732702.1, 215 aa)
  a 2-(all-trans-polyprenyl)phenol + NADPH + O2 + H(+) = a 3-(all-trans-polyprenyl)benzene-1,2-diol + NADP(+) + H2O
- AarF, Probable protein kinase of UbiI (COG0661): AR383_RS13195 (WP_055733553.1, 542 aa)
- UbiG, 2-polyprenyl-6-hydroxyphenol methylase (COG2227; EC 2.1.1.222): AR383_RS05365 (WP_055732217.1, 240 aa), AR383_RS13840 (WP_188407383.1, 185 aa), AR383_RS18520 (WP_055734473.1, 198 aa), AR383_RS19485 (WP_055734633.1, 256 aa)
  a 3-(all-trans-polyprenyl)benzene-1,2-diol + S-adenosyl-L-methionine = a 2-methoxy-6-(all-trans-polyprenyl)phenol + S-adenosyl-L-homocysteine + H(+)
Not found in this genome: COQ7 (COG2941), COQ4 (COG5031)
